Myo-inositol degradation into D-glucuronate in Bucco capensis

Class: Polyol metabolism. Proteins placed by automatic annotation (unreviewed entries).

Sub-pathway: D-glucuronate from myo-inositol
Step 1 of 1: inositol oxygenase (EC 1.13.99.1). Genes: Miox (BUCCAP_R11352, A0A7K9HLC0)
  myo-inositol + O2 = D-glucuronate + H2O + H(+) [RHEA:23696]
